One subsystem of KBase model GCF_000993805.1, a genome-scale metabolic model of Infirmifilum uzonense: 3 reactions and 1 gene.
The model file names no subsystems; reactions are grouped by the subsystem or pathway that their identifiers have in BiGG, VMH, KEGG or MetaCyc, so a group may be only a fragment of its pathway.

- 3-Hydroxypropanoyl-CoA <-> H2O + Acrylyl-CoA in the cytosol. 3-Hydroxypropionyl-CoA hydro-lyase (EC 4.2.1.116, 4.2.1.17), encoded by MA03_RS01080.
- NADPH + CO2 + Acetyl-CoA -> NADP + CoA + 3-Oxopropanoate in the cytosol. 3-Oxopropanoate:NADP+ oxidoreductase (decarboxylating, CoA-acetylating) (EC 1.2.1.18), no gene assigned.
- L-Glutamate + 3-Oxopropanoate -> 2-Oxoglutarate + beta-Alanine in the cytosol. beta-alanine:2-oxoglutarate aminotransferase (EC 2.6.1.19, 2.6.1.55), no gene assigned.

Subsystem: beta-Alanine metabolism